One subsystem of Aeromonas_bestiarum_S24_bc24__testmultiplegenomes_RAST_fbamodel_SEED_model (TheMEMOLab/SalmonMicrobialGenomeAtlas_SMGA), a genome-scale metabolic model of Aeromonas bestiarum: 9 reactions and 8 genes.
The model file names no subsystems; reactions are grouped by the subsystem or pathway that their identifiers have in BiGG, VMH, KEGG or MetaCyc, so a group may be only a fragment of its pathway.

reaction | equation | compartment | EC | gene rule | PMID
5-methyltetrahydrofolate:NADP+ oxidoreductase | NADP + 5-Methyltetrahydrofolate ⇌ NADPH + H+ + 5-10-Methylenetetrahydrofolate | cytosol_0 | 1.5.1.20 | Aeromonas_bestiarum_S24_bc24__testmultiplegenomes.RAST.CDS.996 | -
5,10-methylenetetrahydrofolate:NADP+ oxidoreductase | NADP + 5-10-Methylenetetrahydrofolate ⇌ NADPH + 5-10-Methenyltetrahydrofolate | cytosol_0 | 1.5.1.5 | Aeromonas_bestiarum_S24_bc24__testmultiplegenomes.RAST.CDS.2548 | -
5,10-Methenyltetrahydrofolate 5-hydrolase(decyclizing) | H2O + 5-10-Methenyltetrahydrofolate ⇌ H+ + 10-Formyltetrahydrofolate | cytosol_0 | 3.5.4.9 | Aeromonas_bestiarum_S24_bc24__testmultiplegenomes.RAST.CDS.2548 | -
rxn03005 | 2 H+ + Tetrahydrofolate + N-Formyl-GAR ⇌ H2O + 5-10-Methenyltetrahydrofolate + GAR | cytosol_0 | 2.1.2.2 | Aeromonas_bestiarum_S24_bc24__testmultiplegenomes.RAST.CDS.2172 | -
S Aminomethyldihydrolipoylprotein 6S tetrahydrofolate aminomethyltransferase ammonia forming | H2O + 5-10-Methenyltetrahydrofolate ⇌ H+ + 5-Formyltetrahydrofolate | cytosol_0 | 2.1.2.10 | Aeromonas_bestiarum_S24_bc24__testmultiplegenomes.RAST.CDS.1666 | -
5-Formyltetrahydrofolate cyclo-ligase (ADP-forming) | ATP + 5-Formyltetrahydrofolate → ADP + Phosphate + 5-10-Methenyltetrahydrofolate | cytosol_0 | 6.3.3.2 | Aeromonas_bestiarum_S24_bc24__testmultiplegenomes.RAST.CDS.2328 | -
Formate:tetrahydrofolate ligase (ADP-forming) | ATP + Formate + Tetrahydrofolate → ADP + Phosphate + 10-Formyltetrahydrofolate | cytosol_0 | 6.3.4.3 | Aeromonas_bestiarum_S24_bc24__testmultiplegenomes.RAST.CDS.3459 | -
5,6,7,8-Tetrahydrofolate:NADP+ oxidoreductase | NADP + Tetrahydrofolate ⇌ NADPH + H+ + Dihydrofolate | cytosol_0 | 1.5.1.3 | Aeromonas_bestiarum_S24_bc24__testmultiplegenomes.RAST.CDS.886 or Aeromonas_bestiarum_S24_bc24__testmultiplegenomes.RAST.CDS.1620 | -
Dihydrofolate:NADP+ oxidoreductase | NADP + Dihydrofolate ⇌ NADPH + H+ + Folate | cytosol_0 | 1.5.1.3 | Aeromonas_bestiarum_S24_bc24__testmultiplegenomes.RAST.CDS.886 or Aeromonas_bestiarum_S24_bc24__testmultiplegenomes.RAST.CDS.1620 | -

Genes: Aeromonas_bestiarum_S24_bc24__testmultiplegenomes.RAST.CDS.996, Aeromonas_bestiarum_S24_bc24__testmultiplegenomes.RAST.CDS.2548, Aeromonas_bestiarum_S24_bc24__testmultiplegenomes.RAST.CDS.2328, Aeromonas_bestiarum_S24_bc24__testmultiplegenomes.RAST.CDS.3459, Aeromonas_bestiarum_S24_bc24__testmultiplegenomes.RAST.CDS.2172, Aeromonas_bestiarum_S24_bc24__testmultiplegenomes.RAST.CDS.1666, Aeromonas_bestiarum_S24_bc24__testmultiplegenomes.RAST.CDS.886, Aeromonas_bestiarum_S24_bc24__testmultiplegenomes.RAST.CDS.1620

Subsystem: One carbon pool by folate